L-cysteine biosynthesis in Carnobacterium alterfunditum

Class: Amino-acid biosynthesis. Proteins placed by automatic annotation (unreviewed entries).

Sub-pathway: L-cysteine from L-serine
Step 1 of 2: serine O-acetyltransferase (EC 2.3.1.30). Genes: SAMN05878443_0420 (A0A1N6F5U9)
  L-serine + acetyl-CoA = O-acetyl-L-serine + CoA [RHEA:24560]
Step 2 of 2: cysteine synthase (EC 2.5.1.47). Genes: SAMN05878443_0574 (A0A1N6FF44)
  O-acetyl-L-serine + hydrogen sulfide = L-cysteine + acetate [RHEA:14829]
